L-histidine biosynthesis in Ilyobacter polytropus DSM 2926

Class: Amino-acid biosynthesis. Proteins placed by automatic annotation (unreviewed entries).

Sub-pathway: L-histidine from 5-phospho-alpha-D-ribose 1-diphosphate
Step 1 of 9: ATP phosphoribosyltransferase (EC 2.4.2.17). Genes: hisG (Ilyop_2700, E3HCR0)
  1-(5-phospho-beta-D-ribosyl)-ATP + diphosphate = 5-phospho-alpha-D-ribose 1-diphosphate + ATP [RHEA:18473]
Step 3 of 9: phosphoribosyl-AMP cyclohydrolase (EC 3.5.4.19); phosphoribosyl-ATP diphosphatase (EC 3.6.1.31). Genes: hisI (Ilyop_2707, E3HCR7)
  1-(5-phospho-beta-D-ribosyl)-5'-AMP + H2O = 1-(5-phospho-beta-D-ribosyl)-5-[(5-phospho-beta-D-ribosylamino)methylideneamino]imidazole-4-carboxamide [RHEA:20049]
  1-(5-phospho-beta-D-ribosyl)-ATP + H2O = 1-(5-phospho-beta-D-ribosyl)-5'-AMP + diphosphate + H(+) [RHEA:22828]
Step 4 of 9: 1-(5-phosphoribosyl)-5-[(5-phosphoribosylamino)methylideneamino]imidazole-4-carboxamide isomerase (EC 5.3.1.16). Genes: hisA (Ilyop_2705, E3HCR5)
  1-(5-phospho-beta-D-ribosyl)-5-[(5-phospho-beta-D-ribosylamino)methylideneamino]imidazole-4-carboxamide = 5-[(5-phospho-1-deoxy-D-ribulos-1-ylimino)methylamino]-1-(5-phospho-beta-D-ribosyl)imidazole-4-carboxamide [RHEA:15469]
Step 5 of 9: imidazole glycerol-phosphate synthase (EC 4.3.2.10). Genes: hisF (Ilyop_2706, E3HCR6)
  5-[(5-phospho-1-deoxy-D-ribulos-1-ylimino)methylamino]-1-(5-phospho-beta-D-ribosyl)imidazole-4-carboxamide + L-glutamine = D-erythro-1-(imidazol-4-yl)glycerol 3-phosphate + 5-amino-1-(5-phospho-beta-D-ribosyl)imidazole-4-carboxamide + L-glutamate + H(+) [RHEA:24793]
Step 5 of 9: imidazole glycerol-phosphate synthase (EC 4.3.2.10); glutaminase (EC 3.5.1.2). Genes: hisH (Ilyop_2704, E3HCR4)
  5-[(5-phospho-1-deoxy-D-ribulos-1-ylimino)methylamino]-1-(5-phospho-beta-D-ribosyl)imidazole-4-carboxamide + L-glutamine = D-erythro-1-(imidazol-4-yl)glycerol 3-phosphate + 5-amino-1-(5-phospho-beta-D-ribosyl)imidazole-4-carboxamide + L-glutamate + H(+) [RHEA:24793]
  L-glutamine + H2O = L-glutamate + NH4(+) [RHEA:15889]
Step 6 of 9: imidazoleglycerol-phosphate dehydratase (EC 4.2.1.19). Genes: hisB (Ilyop_2703, E3HCR3)
  D-erythro-1-(imidazol-4-yl)glycerol 3-phosphate = 3-(imidazol-4-yl)-2-oxopropyl phosphate + H2O [RHEA:11040]
Step 7 of 9: histidinol-phosphate transaminase (EC 2.6.1.9). Genes: hisC (Ilyop_1685, E3HA51), hisC (Ilyop_2702, E3HCR2)
  L-histidinol phosphate + 2-oxoglutarate = 3-(imidazol-4-yl)-2-oxopropyl phosphate + L-glutamate [RHEA:23744]
Step 8 of 9: histidinol-phosphatase (EC 3.1.3.15). Genes: Ilyop_0734 (E3H702)
  L-histidinol phosphate + H2O = L-histidinol + phosphate [RHEA:14465]
Step 9 of 9: histidinol dehydrogenase (EC 1.1.1.23). Genes: hisD (Ilyop_2701, E3HCR1)
  L-histidinol + 2 NAD(+) + H2O = L-histidine + 2 NADH + 3 H(+) [RHEA:20641]

Not placed at a step:
Other members. Genes: hisZ (Ilyop_2699, E3HCQ9)
